One subsystem of AGORA2 Clostridium tertium Gcol A43 Gcol A43 1, a genome-scale metabolic model of Clostridium tertium Gcol A43 Gcol A43 1, version 2.01: 7 reactions and 5 genes.

1. Formate Dehydrogenase, EC 1.2.1.2
   Formate + Nicotinamide adenine dinucleotide -> Carbon dioxide + Nicotinamide adenine dinucleotide - reduced  (cytosol)
   Genes: DR029_RS03115

2. Glycolate oxidase, EC 1.1.3.15
   glycolate + O2 -> glyoxylate + Hydrogen peroxide  (cytosol)
   Genes: unknown gene and DR029_RS13860

3. Glyoxylate Oxidase
   glyoxylate + Water + Nicotinamide adenine dinucleotide -> 2 proton + Nicotinamide adenine dinucleotide - reduced + oxalate(2-)  (cytosol)
   Genes: DR029_RS01720

4. Glycolate oxidase, EC 1.1.3.15
   glycolate + Ubiquinone-8 -> glyoxylate + Ubiquinol-8  (cytosol)
   Genes: unknown gene and DR029_RS13860 and unknown gene

5. Glycolate oxidase, EC 1.1.3.15
   glycolate + Menaquinone 8 -> glyoxylate + Menaquinol 8  (cytosol)
   Genes: unknown gene and DR029_RS13860 and unknown gene

6. Glycolate oxidase, EC 1.1.3.15
   2-Demethylmenaquinone 8 + glycolate -> 2-Demethylmenaquinol 8 + glyoxylate  (cytosol)
   Genes: unknown genes and DR029_RS13860

7. L(+)-tartrate dehydratase, EC 4.2.1.32
   L-tartrate -> Water + Oxaloacetate  (cytosol)
   Genes: DR029_RS15420 or DR029_RS15425

Subsystem: Glyoxylate and dicarboxylate metabolism